Organism: Coffea canephora
Source: MapMan bin assignment (PLAZA 5.0)

Genes assigned to this bin (1):
- Cc05_g12350

MapMan bin: Protein biosynthesis > ribosome biogenesis > rRNA biosynthesis > ITS1 rRNA removal > assembly factor (BRX1)
Identifier: 17.1.1.8.1
Parent bin: Protein biosynthesis > ribosome biogenesis > rRNA biosynthesis > ITS1 rRNA removal
